Protoporphyrin-IX biosynthesis in Paraburkholderia antibiotica

Class: Porphyrin-containing compound metabolism. Proteins placed by automatic annotation (unreviewed entries).

Sub-pathway: 5-aminolevulinate from L-glutamyl-tRNA(Glu)
Step 1 of 2: glutamyl-tRNA reductase (EC 1.2.1.70). Genes: hemA (HHL14_23805, A0A7X9X9E2)
  (S)-4-amino-5-oxopentanoate + tRNA(Glu) + NADP(+) = L-glutamyl-tRNA(Glu) + NADPH + H(+) [RHEA:12344]
Step 2 of 2: glutamate-1-semialdehyde 2,1-aminomutase (EC 5.4.3.8). Genes: hemL (HHL14_00715, A0A7X9X0U3)
  (S)-4-amino-5-oxopentanoate = 5-aminolevulinate [RHEA:14265]

Sub-pathway: coproporphyrinogen-III from 5-aminolevulinate
Step 1 of 4: porphobilinogen synthase (EC 4.2.1.24). Genes: hemB (HHL14_23340, A0A7X9X9B5)
  2 5-aminolevulinate = porphobilinogen + 2 H2O + H(+) [RHEA:24064]
Step 2 of 4: hydroxymethylbilane synthase (EC 2.5.1.61). Genes: hemC (HHL14_09085, A0A7X9X3Y5)
  4 porphobilinogen + H2O = hydroxymethylbilane + 4 NH4(+) [RHEA:13185]
Step 4 of 4: uroporphyrinogen decarboxylase (EC 4.1.1.37). Genes: hemE (HHL14_14910, A0A7X9ZXJ5)
  uroporphyrinogen III + 4 H(+) = coproporphyrinogen III + 4 CO2 [RHEA:19865]

Sub-pathway: protoporphyrinogen-IX from coproporphyrinogen-III (AdoMet route)
Step 1 of 1: coproporphyrinogen dehydrogenase (EC 1.3.98.3). Genes: hemN (HHL14_00570, A0A7X9X0T1)
  coproporphyrinogen III + 2 S-adenosyl-L-methionine = protoporphyrinogen IX + 2 5'-deoxyadenosine + 2 L-methionine + 2 CO2 [RHEA:15425]

Sub-pathway: protoporphyrinogen-IX from coproporphyrinogen-III (O2 route)
Step 1 of 1: coproporphyrinogen oxidase (EC 1.3.3.3). Genes: hemF (HHL14_19815, A0A7X9ZZH0)
  coproporphyrinogen III + O2 + 2 H(+) = protoporphyrinogen IX + 2 CO2 + 2 H2O [RHEA:18257]

Sub-pathway: protoporphyrin-IX from protoporphyrinogen-IX
Step 1 of 1. Genes: HHL14_22775 (A0A7X9X8V3)
  protoporphyrinogen IX + 3 A = protoporphyrin IX + 3 AH2 [RHEA:62000]

Not placed at a step:
Other members. Genes: HHL14_17205 (A0A7X9X7L2)
